One subsystem of EMBL GEMs Polaribacter reichenbachii 6Alg 8T, a genome-scale metabolic model of Polaribacter reichenbachii 6Alg 8T: 7 reactions and 9 genes.
The model file names no subsystems; reactions are grouped by the subsystem or pathway that their identifiers have in BiGG, VMH, KEGG or MetaCyc, so a group may be only a fragment of its pathway.

1. Glutaminase, EC 6.3.5.5
   L-Glutamine + H2O => L-Glutamate + Ammonium  (periplasm)
   Genes: WP_068362724.1

2. Glutamine synthetase, EC 6.3.1.2
   ATP + L-Glutamate + Ammonium => ADP + L-Glutamine + H+ + Phosphate  (cytosol)
   Genes: WP_068356224.1 or WP_068356226.1

3. Glutaminase, EC 6.3.5.5
   L-Glutamine + H2O => L-Glutamate + Ammonium  (cytosol)
   Genes: WP_068363815.1

4. Glutamate Decarboxylase, EC 4.1.1.15
   L-Glutamate + H+ => 4-Aminobutanoate + CO2  (cytosol)
   Genes: WP_068359989.1

5. Glutamate dehydrogenase  NAD, EC 1.4.1.4
   L-Glutamate + H2O + NAD+ => 2-Oxoglutarate + H+ + NADH + Ammonium  (cytosol)
   Genes: WP_068359408.1 or WP_068363476.1

6. Glutamate dehydrogenase (NADP), EC 1.4.1.4
   L-Glutamate + H2O + NADP+ <=> 2-Oxoglutarate + H+ + NADPH + Ammonium  (cytosol)
   Genes: WP_068359408.1 or WP_068363476.1

7. Glutamate synthase (NADPH), EC 1.4.1.13
   2-Oxoglutarate + L-Glutamine + H+ + NADPH => 2 L-Glutamate + NADP+  (cytosol)
   Genes: WP_068359391.1 and WP_068359392.1

Subsystem: Glutamate metabolism